Organism: Paraburkholderia xenovorans LB400. Proteins placed by automatic annotation (unreviewed entries).

Sub-pathway: D-alanine from L-alanine
Step 1 of 1: alanine racemase (EC 5.1.1.1). Genes: Bxe_A1660 (Q13X94)
  L-alanine = D-alanine [RHEA:20249]

Pathway: D-alanine biosynthesis (amino-acid biosynthesis) in Paraburkholderia xenovorans LB400.
